Pathway: Phenylalanine, tyrosine and tryptophan biosynthesis - Streptococcus australis
KEGG pathway saup00400
Organism: Streptococcus australis (Prokaryotes > Bacteria > Bacilli > Streptococcus)
Derived from the reference map by orthology, which does not show that the pathway is active here.
Class: Metabolism > Amino acid metabolism

Tryptophan biosynthesis, chorismate => tryptophan (module M00023, complete in this genome):
1) Chorismate => Anthranilate. Chorismate + Ammonia <=> Anthranilate + Pyruvate + H2O (R00985, EC 4.1.3.27). Catalysed by anthranilate synthase component I: trpE (NCTC3168_01447); anthranilate synthase component II: trpG (NCTC3168_01448). Alternatively: Chorismate + L-Glutamine <=> Anthranilate + Pyruvate + L-Glutamate (R00986, EC 4.1.3.27). Catalysed by anthranilate synthase component I: trpE; anthranilate synthase component II: trpG.
2) Anthranilate <=> N-(5-Phospho-D-ribosyl)anthranilate. N-(5-Phospho-D-ribosyl)anthranilate + Diphosphate <=> Anthranilate + 5-Phospho-alpha-D-ribose 1-diphosphate (R01073, EC 2.4.2.18). Catalysed by anthranilate phosphoribosyltransferase: trpD (NCTC3168_01449).
3) N-(5-Phospho-D-ribosyl)anthranilate <=> 1-(2-Carboxyphenylamino)-1-deoxy-D-ribulose 5-phosphate (R03509, EC 5.3.1.24). Catalysed by phosphoribosylanthranilate isomerase: trpF (NCTC3168_01451).
4) 1-(2-Carboxyphenylamino)-1-deoxy-D-ribulose 5-phosphate <=> Indoleglycerol phosphate. 1-(2-Carboxyphenylamino)-1-deoxy-D-ribulose 5-phosphate <=> Indoleglycerol phosphate + CO2 + H2O (R03508, EC 4.1.1.48). Catalysed by indole-3-glycerol phosphate synthase: trpC (NCTC3168_01450).
5) Indoleglycerol phosphate <=> L-Tryptophan. L-Serine + Indoleglycerol phosphate <=> L-Tryptophan + D-Glyceraldehyde 3-phosphate + H2O (R02722, EC 4.2.1.20). Catalysed by tryptophan synthase alpha chain: trpA (NCTC3168_01453); tryptophan synthase beta chain: trpB_1 (NCTC3168_00197), trpB_2 (NCTC3168_01452).

Shikimate pathway, phosphoenolpyruvate + erythrose-4P => chorismate (module M00022, partly present):
1) Phosphoenolpyruvate + D-Erythrose 4-phosphate => 2-Dehydro-3-deoxy-D-arabino-heptonate 7-phosphate. Phosphoenolpyruvate + D-Erythrose 4-phosphate + H2O <=> 2-Dehydro-3-deoxy-D-arabino-heptonate 7-phosphate + Orthophosphate (R01826, EC 2.5.1.54). Catalysed by 3-deoxy-7-phosphoheptulonate synthase: aroF (NCTC3168_01140).
2) 2-Dehydro-3-deoxy-D-arabino-heptonate 7-phosphate => 3-Dehydroquinate. 2-Dehydro-3-deoxy-D-arabino-heptonate 7-phosphate <=> 3-Dehydroquinate + Orthophosphate (R03083, EC 4.2.3.4). Catalysed by 3-dehydroquinate synthase: aroB (NCTC3168_01536).
3) 3-Dehydroquinate <=> 3-Dehydroshikimate. 3-Dehydroquinate <=> 3-Dehydroshikimate + H2O (R03084, EC 4.2.1.10). Catalysed by 3-dehydroquinate dehydratase I: aroD (NCTC3168_01534).
4) 3-Dehydroshikimate <=> Shikimate. Reaction R02413. No gene is listed for this step.
5) Shikimate => Shikimate 3-phosphate. ATP + Shikimate <=> ADP + Shikimate 3-phosphate (R02412, EC 2.7.1.71). Catalysed by shikimate kinase: aroK (NCTC3168_01541).
6) Shikimate 3-phosphate <=> 5-O-(1-Carboxyvinyl)-3-phosphoshikimate. Phosphoenolpyruvate + Shikimate 3-phosphate <=> Orthophosphate + 5-O-(1-Carboxyvinyl)-3-phosphoshikimate (R03460, EC 2.5.1.19). Catalysed by 3-phosphoshikimate 1-carboxyvinyltransferase: aroA (NCTC3168_01540).
7) 5-O-(1-Carboxyvinyl)-3-phosphoshikimate => Chorismate. 5-O-(1-Carboxyvinyl)-3-phosphoshikimate <=> Chorismate + Orthophosphate (R01714, EC 4.2.3.5). Catalysed by chorismate synthase: aroC (NCTC3168_01537).

Phenylalanine biosynthesis, chorismate => phenylpyruvate => phenylalanine (module M00024, partly present):
1) Chorismate <=> Prephenate (R01715, EC 5.4.99.5). Catalysed by chorismate mutase: aroH (NCTC3168_01817).
2) Prephenate => Phenylpyruvate. Prephenate <=> Phenylpyruvate + H2O + CO2 (R01373, EC 4.2.1.51). Catalysed by prephenate dehydratase: pheA (NCTC3168_01542).
3) Phenylpyruvate <=> L-Phenylalanine. Reaction R00694. No gene is listed for this step.

Further reactions:
Prephenate <=> 3-(4-Hydroxyphenyl)pyruvate. Prephenate + NAD+ <=> 3-(4-Hydroxyphenyl)pyruvate + CO2 + NADH + H+ (R01728, EC 1.3.1.12). Catalysed by prephenate dehydrogenase: tyrC (NCTC3168_01538).
L-Arogenate => L-Phenylalanine. L-Arogenate <=> L-Phenylalanine + H2O + CO2 (R00691, EC 4.2.1.51). Catalysed by prephenate dehydratase: pheA.
Indoleglycerol phosphate <=> Indole. Indoleglycerol phosphate <=> Indole + D-Glyceraldehyde 3-phosphate (R02340, EC 4.2.1.20). Catalysed by tryptophan synthase alpha chain: trpA; tryptophan synthase beta chain: trpB_1, trpB_2.
Indole => L-Tryptophan. L-Serine + Indole <=> L-Tryptophan + H2O (R00674, EC 4.2.1.20). Catalysed by tryptophan synthase alpha chain: trpA; tryptophan synthase beta chain: trpB_1, trpB_2.

Modules complete in this genome:
Tryptophan biosynthesis, chorismate => tryptophan (M00023)
